Pathway: Streptomycin biosynthesis - Mycolicibacterium rufum
KEGG pathway mrf00521
Organism: Mycolicibacterium rufum (Prokaryotes > Bacteria > Actinomycetota > Mycolicibacterium)
Derived from the reference map by orthology, which does not show that the pathway is active here.
Class: Metabolism > Biosynthesis of other secondary metabolites

Streptomycin is an aminocyclitol-aminoglycoside antibiotic produced by Streptomyces griseus. Streptomycin consists of aminocyclitol (streptidine), 6-deoxyhexose (streptose), and N-methyl-L-glucosamine moieties, which are formed by independent biosynthetic pathways. All of the moieties are derived from D-glucose. The streptidine moiety is synthesized via myo-inositol, which is then oxidized at C-1 and transaminated to give scyllo-inosamine. After phosphorylation, the compound is transamidinated by arginine. The same procedure is repeated at the C-3 position. The streptose moiety is made from D-glucose via a dTDP-glucose pathway. The exact biosynthetic route for the N-methyl-L-glucosamine moiety is unknown, though the biosynthetic gene cluster have been proposed.

dTDP-L-Rha biosynthesis, Glc-1P => dTDP-L-Rha (module M00793, complete in this genome):
1. D-Glucose 1-phosphate => dTDP-glucose. dTTP + D-Glucose 1-phosphate <=> Diphosphate + dTDP-glucose (R02328, EC 2.7.7.24). Catalysed by glucose-1-phosphate thymidylyltransferase: rfbA (MJO55_02130), rfbA (MJO55_07235).
2. dTDP-glucose => dTDP-4-oxo-6-deoxy-D-glucose. dTDP-glucose <=> dTDP-4-oxo-6-deoxy-D-glucose + H2O (R06513, EC 4.2.1.46). Catalysed by dTDP-glucose 4,6-dehydratase: rfbB (MJO55_05620), MJO55_13645.
3. dTDP-4-oxo-6-deoxy-D-glucose <=> dTDP-4-dehydro-beta-L-rhamnose (R06514, EC 5.1.3.13). Catalysed by dTDP-4-dehydrorhamnose 3,5-epimerase: rfbC (MJO55_24350), MJO55_05615; dTDP-4-dehydrorhamnose 3,5-epimerase/reductase: MJO55_07230.
4. dTDP-4-dehydro-beta-L-rhamnose => dTDP-L-rhamnose. dTDP-L-rhamnose + NADP+ <=> dTDP-4-dehydro-beta-L-rhamnose + NADPH + H+ (R02777, EC 1.1.1.133). Catalysed by dTDP-4-dehydrorhamnose reductase: rfbD (MJO55_07435); dTDP-4-dehydrorhamnose 3,5-epimerase/reductase: MJO55_07230.

Further reactions:
D-Glucose 1-phosphate <=> D-Glucose 6-phosphate (R08639, EC 5.4.2.2). Catalysed by phosphoglucomutase: pgm (MJO55_08850).
D-Glucose 6-phosphate <=> 1D-myo-Inositol 3-phosphate (R07324, EC 5.5.1.4). Catalysed by myo-inositol-1-phosphate synthase: MJO55_27585.
1D-myo-Inositol 3-phosphate => myo-Inositol. 1D-myo-Inositol 3-phosphate + H2O <=> myo-Inositol + Orthophosphate (R01187, EC 3.1.3.25). Catalysed by myo-inositol-1(or 4)-monophosphatase: MJO55_11085, MJO55_12775.
myo-Inositol => 2,4,6/3,5-Pentahydroxycyclohexanone. myo-Inositol + NAD+ <=> 2,4,6/3,5-Pentahydroxycyclohexanone + NADH + H+ (R01183, EC 1.1.1.18). Catalysed by myo-inositol 2-dehydrogenase / D-chiro-inositol 1-dehydrogenase: MJO55_01590, MJO55_18060, MJO55_18105, MJO55_18140.
D-Glucose => D-Glucose 6-phosphate. ATP + D-Glucose <=> ADP + D-Glucose 6-phosphate (R00299, EC 2.7.1.2). Catalysed by glucokinase: MJO55_05120.

Compounds on the reference map, across all species:
D-Glucose; D-Glucose 6-phosphate; D-Glucose 1-phosphate; myo-Inositol; Streptomycin; dTDP-4-dehydro-beta-L-rhamnose; 2,4,6/3,5-Pentahydroxycyclohexanone; dTDP-glucose; Streptidine 6-phosphate; Streptomycin 6-phosphate; 1-Amino-1-deoxy-scyllo-inositol; Dihydrostreptomycin 6-phosphate; 1-Amino-1-deoxy-scyllo-inositol 4-phosphate; 1-Guanidino-1-deoxy-scyllo-inositol 4-phosphate; 1D-1-Guanidino-3-amino-1,3-dideoxy-scyllo-inositol; dTDP-L-rhamnose; dTDP-L-dihydrostreptose; 1D-myo-Inositol 3-phosphate; 1-Guanidino-1-deoxy-scyllo-inositol; 1D-1-Guanidino-1-deoxy-3-dehydro-scyllo-inositol; O-(1->4)-alpha-L-Dihydrostreptosyl-streptidine 6-phosphate; NDP-N-methyl-L-glucosamine; N1-Amidinostreptamine 6-phosphate; dTDP-4-oxo-6-deoxy-D-glucose

Modules complete in this genome:
dTDP-L-Rha biosynthesis, Glc-1P => dTDP-L-Rha (M00793)

Related pathways:
Polyketide sugar unit biosynthesis
